A KEGG organism pathway
Organism: Nonlabens sp. MB-3u-79 (Prokaryotes > Bacteria > Bacteroidota > Nonlabens)
Derived from the reference map by orthology, which does not show that the pathway is active here.

Interactions and regulation (reference wiring, genes placed by orthology)
* CW736_08865 [MMAB] activates Cob(II)alamin by binding.
* Cobamide coenzyme activates CW736_10955 [MUT]/CW736_10960 [MUT].
* Cobamide coenzyme binds CW736_08845 [MMAA].
* CW736_08845 [MMAA] binds CW736_10955 [MUT]/CW736_10960 [MUT].

Genes
* CW736_08865: ATP:cob(I)alamin adenosyltransferase [K00798; EC 2.5.1.17]
* CW736_08845: methylmalonyl Co-A mutase-associated GTPase MeaB [K07588; EC 3.6.5.-]
* CW736_10955: methylmalonyl-CoA mutase [K01847; EC 5.4.99.2]
* CW736_10960: methylmalonyl-CoA mutase [K01847; EC 5.4.99.2]

The pathway described above: Cobalamin transport and metabolism - Nonlabens sp. MB-3u-79
KEGG pathway nob04980
Class: Organismal Systems > Digestive system
